Putrescine degradation in Monopterus albus

Class: Amine and polyamine degradation. Proteins placed by automatic annotation (unreviewed entries).

Sub-pathway: N-acetylputrescine from putrescine
Step 1 of 1: diamine N-acetyltransferase (EC 2.3.1.57). Genes: ENSMALG00000016919.1 (A0A3Q3JU76)
  an alkane-alpha,omega-diamine + acetyl-CoA = an N-acetylalkane-alpha,omega-diamine + CoA + H(+) [RHEA:11116]
  spermidine + acetyl-CoA = N(1)-acetylspermidine + CoA + H(+) [RHEA:28150]
  spermine + acetyl-CoA = N(1)-acetylspermine + CoA + H(+) [RHEA:33099]
Step 1 of 1: diamine N-acetyltransferase (EC 2.3.1.57). Genes: ENSMALG00000014982.1 (A0A3Q3JMP5)
  an alkane-alpha,omega-diamine + acetyl-CoA = an N-acetylalkane-alpha,omega-diamine + CoA + H(+) [RHEA:11116]
  spermine + acetyl-CoA = N(1)-acetylspermine + CoA + H(+) [RHEA:33099]
  spermidine + acetyl-CoA = N(1)-acetylspermidine + CoA + H(+) [RHEA:28150]
